Protein translocation > chloroplast > thylakoid membrane Sec1 translocation system > component SecY1
Amborella trichopoda, MapMan bin assignment (PLAZA 5.0)

Identifier: 23.1.5.2
Parent bin: Protein translocation > chloroplast > thylakoid membrane Sec1 translocation system

Genes assigned to this bin (1):
- ATR0580G382
